Organism: Glycine max
Source: MapMan bin assignment (PLAZA 5.0)

Genes assigned to this bin (1):
- LOC100780528 (DNA replication complex GINS protein PSF2)

MapMan bin: Cell cycle organisation > DNA replication > initiation > GINS DNA replication fork maintenance complex > component PSF2
Identifier: 13.2.2.5.2
Parent bin: Cell cycle organisation > DNA replication > initiation > GINS DNA replication fork maintenance complex
